CDP-diacylglycerol biosynthesis in Bacteroides fragilis NCTC 9343

Class: Phospholipid metabolism. Proteins placed by automatic annotation (unreviewed entries).

Sub-pathway: CDP-diacylglycerol from sn-glycerol 3-phosphate
Step 3 of 3: phosphatidate cytidylyltransferase (EC 2.7.7.41). Genes: BF9343_3301 (Q5L9Z4), BF9343_0667 (Q5LHD4)
  a 1,2-diacyl-sn-glycero-3-phosphate + CTP + H(+) = a CDP-1,2-diacyl-sn-glycerol + diphosphate [RHEA:16229]
